293424.21 (emmamglass/bacterialvaginosis_interactions): Pentose phosphate pathway
Organism: uncultured Gardnerella sp.
20 reactions and 25 genes.
The model file names no subsystems; reactions are grouped by the subsystem or pathway that their identifiers have in BiGG, VMH, KEGG or MetaCyc, so a group may be only a fragment of its pathway.
Gene identifiers with a prefix, such as lor:AYI71_00085, appear to be sequence matches in KEGG and can belong to other species.

- GLCN + ATP <=> 6-Phospho-D-gluconate + ADP + H+ in the cytosol. Gluconokinase (EC 2.7.1.12), encoded by lor:AYI71_00085.
- H2O + 6-phospho-D-glucono-1-5-lactone <=> H+ + 6-Phospho-D-gluconate in the cytosol. 6-Phosphogluconolactonase (EC 3.1.1.31), encoded by scc:Spico_0154 or lre:Lreu_0578.
- NADP + 6-Phospho-D-gluconate <=> NADPH + CO2 + D-Ribulose5-phosphate in the cytosol. Phosphogluconate Dehydrogenase (Decarboxylating) (EC 1.1.1.351, 1.1.1.44), encoded by lrf:LAR_1654 or snu:SPNA45_01674 or lpd:AYR62_02140.
- ribose-5-phosphate <=> D-Ribulose5-phosphate in the cytosol. 5-phosphoribose isomerase (EC 5.3.1.6), encoded by lru:HMPREF0538_21503.
- D-Ribulose5-phosphate <=> D-Xylulose5-phosphate in the cytosol. Erythrose-4-Phosphate Epimerase (EC 5.1.3.1), encoded by lru:HMPREF0538_20172.
- D-Xylulose5-phosphate + alpha-D-Ribose 5-phosphate <=> Glyceraldehyde3-phosphate + Sedoheptulose7-phosphate in the cytosol. Transketolase (EC 2.2.1.1), encoded by apv:Apar_0129.
- D-Xylulose5-phosphate + D-Erythrose4-phosphate <=> Glyceraldehyde3-phosphate + 6-O-phosphonato-beta-D-fructofuranose in the cytosol. D-Fructose 6-phosphate:D-glyceraldehyde-3-phosphate glycolaldehyde transferase (EC 2.2.1.1), encoded by apv:Apar_0129.
- deoxyribose-5-phosphate <=> Acetaldehyde + Glyceraldehyde3-phosphate in the cytosol. 2-Deoxy-D-Ribose-5-Phosphate Acetaldehyde-Lyase (D-Glyceraldehyde-3-Phosphate-Forming) (EC 4.1.2.4), encoded by lrr:N134_00575.
- 2-Keto-3-deoxy-6-phosphogluconate <=> Pyruvate + Glyceraldehyde3-phosphate in the cytosol. 2-Dehydro-3-Deoxy-D-Gluconate-6-Phosphate D-Glyceraldehyde-3-Phosphate-Lyase (EC 4.1.2.-, 4.1.2.14), encoded by lkl:DKL58_01410.
- D-arabino-6-Phospho-hex-3-ulose <=> 6-O-phosphonato-beta-D-fructofuranose in the cytosol. D-Arabino-Hex-3-Ulose-6-Phosphate Isomerase (EC 5.3.1.27), encoded by lmu:LBLM1_00430.
- Phosphate + D-Xylulose5-phosphate => H2O + Glyceraldehyde3-phosphate + Acetylphosphate in the cytosol. D-Xylulose 5-Phosphate D-Glyceraldehyde-3-Phosphate-Lyase (Adding Phosphate; Acetyl-Phosphate-Forming) (EC 4.1.2.22, 4.1.2.9), encoded by lru:HMPREF0538_20863.
- Formaldehyde + D-Ribulose5-phosphate <=> D-arabino-6-Phospho-hex-3-ulose in the cytosol. D-Arabino-Hex-3-Ulose-6-Phosphate Formaldehyde-Lyase (D-Ribulose-5-Phosphate-Forming) (EC 4.1.2.43), encoded by lmu:LBLM1_00435.
- D-Ribose + ATP <=> ADP + H+ + ribose-5-phosphate in the cytosol. Ribokinase (EC 2.7.1.15), encoded by lor:AYI71_01745 or mbj:KQ51_01759.
- ATP + ribose-5-phosphate <=> AMP + H+ + PRPP in the cytosol. 5-phosphoribose pyrophosphorylase (EC 2.7.6.1), encoded by lre:Lreu_0609 or lru:HMPREF0538_21400.
- 2-keto-3-deoxygluconate + ATP <=> 2-Dehydro-3-deoxy-D-galactonate 6-phosphate + ADP + H+ in the cytosol. ATP:2-dehydro-3-deoxy-D-gluconate 6-phosphotransferase (EC 2.7.1.45), encoded by pse:NH8B_4087 or lmu:LBLM1_00440.
- Glycerate + ATP <=> ADP + H+ + 2-Phospho-D-glycerate in the cytosol. ATP:(R)-glycerate 2-phosphotransferase (EC 2.7.1.-, 2.7.1.165, 2.7.1.31), encoded by caer:CSV91_07250.
- NADP + beta-D-Glucose 6-phosphate <=> 6-phospho-D-glucono-1-5-lactone + NADPH + H+ in the cytosol. 6-phosphoglucose dehydrogenase (EC 1.1.1.49), encoded by lrt:LRI_0284.
- Ribose 1-phosphate <=> alpha-D-Ribose 5-phosphate in the cytosol. Phosphoglucomutase (EC 5.4.2.2, 5.4.2.7), encoded by scou:SCORR_v1c07590 or lrt:LRI_1560 or lre:Lreu_0112.
- deoxyribose-1-phosphate <=> deoxyribose-5-phosphate in the cytosol. 2-Deoxy-D-ribose 1-phosphate 1,5-phosphomutase (EC 5.4.2.7), encoded by lre:Lreu_0112.
- deoxyribose-5-phosphate + ADP + H+ <=> Thyminose + ATP in the cytosol. Deoxyribokinase (EC 2.7.1.15), encoded by lor:AYI71_01745 or mbj:KQ51_01759.